MapMan bin: Chromatin organisation > post-translational histone modification > histone lysine methylation > COMPASS histone trimethylation complex > auxiliary component S2Lb
Species: Aquilegia oxysepala
Database: MapMan bin assignment (PLAZA 5.0)
Identifier: 12.3.3.1.4
Parent bin: Chromatin organisation > post-translational histone modification > histone lysine methylation > COMPASS histone trimethylation complex

Genes assigned to this bin (1):
- Aqoxy6G02056
